Starch and sucrose metabolism - Marinomonas pontica
KEGG pathway mpon00500
Organism: Marinomonas pontica (Prokaryotes > Bacteria > other Gammaproteobacteria > Marinomonas)
Projected from a reference pathway through KEGG orthologs, so not all of it need apply to this organism.
Only part of this genome's gene assignments is listed here.
Class: Metabolism > Carbohydrate metabolism

Glycogen biosynthesis, glucose-1P => glycogen/starch (module M00854, complete in this genome):
1. D-Glucose 1-phosphate => UDP-glucose. UTP + D-Glucose 1-phosphate <=> Diphosphate + UDP-glucose (R00289, EC 2.7.7.9). Catalysed by UTP--glucose-1-phosphate uridylyltransferase: MACH16_24700.
2. UDP-glucose => Amylose. Reaction R00292.
3. From the substrate of step 1: D-Glucose 1-phosphate => ADP-glucose. ATP + D-Glucose 1-phosphate <=> Diphosphate + ADP-glucose (R00948, EC 2.7.7.27). Catalysed by glucose-1-phosphate adenylyltransferase: glgC (MACH16_08350).
4. ADP-glucose => Amylose. ADP-glucose + Amylose <=> ADP + Amylose (R02421, EC 2.4.1.21). Catalysed by starch synthase: glgA (MACH16_08340).
5. Amylose <=> Starch (R02110, EC 2.4.1.18). Catalysed by 1,4-alpha-glucan branching enzyme: glgB (MACH16_10330).

Further reactions:
* Starch => Maltodextrin. Starch + n H2O <=> (n+1) Maltodextrin (R11261, EC 3.2.1.68). Catalysed by isoamylase: glgX-2 (MACH16_10320).
* D-Glucose 1-phosphate <=> D-Glucose 6-phosphate (R08639, EC 5.4.2.2). Catalysed by phosphoglucomutase: pgm (MACH16_15170).
* D-Glucose => D-Glucose 6-phosphate. ATP + D-Glucose <=> ADP + D-Glucose 6-phosphate (R00299, EC 2.7.1.2). Catalysed by glucokinase: glk (MACH16_25260).
* D-Glucose 6-phosphate <=> D-Fructose 6-phosphate (R00771, EC 5.3.1.9). Catalysed by glucose-6-phosphate isomerase: pgi (MACH16_28620).
* Cellobiose => D-Glucose. Cellobiose + H2O <=> 2 D-Glucose (R00306, EC 3.2.1.21). Catalysed by beta-glucosidase: MACH16_30510.
* Cellodextrin => Cellobiose + D-Glucose. Cellodextrin + (n-2) H2O <=> (n-2) D-Glucose + Cellobiose (R02887, EC 3.2.1.21). Catalysed by beta-glucosidase: MACH16_30510.
* Maltose => D-Glucose. Maltose + H2O <=> 2 D-Glucose (R00028, EC 3.2.1.20). Catalysed by alpha-glucosidase: algA (MACH16_14480), MACH16_30930.
* Sucrose => D-Glucose + D-Fructose. Sucrose + H2O <=> D-Fructose + D-Glucose (R00801, EC 3.2.1.20). Catalysed by alpha-glucosidase: algA, MACH16_30930.
* D-Fructose => D-Fructose 6-phosphate. ATP + D-Fructose <=> ADP + D-Fructose 6-phosphate (R00760, EC 2.7.1.4). Catalysed by fructokinase: scrK (MACH16_30980).
* Sucrose <=> D-Fructose + D-Glucose 1-phosphate. Sucrose + Orthophosphate <=> D-Fructose + D-Glucose 1-phosphate (R00803, EC 2.4.1.7). Catalysed by sucrose phosphorylase: MACH16_12490.
* beta-D-Glucoside => D-Glucose. beta-D-Glucoside + H2O <=> D-Glucose + ROH (R03527, EC 3.2.1.21). Catalysed by beta-glucosidase: MACH16_30510.

Modules complete in this genome:
* Glycogen biosynthesis, glucose-1P => glycogen/starch (M00854)
